L-leucine biosynthesis in Kribbella jejuensis

Class: Amino-acid biosynthesis. Proteins placed by automatic annotation (unreviewed entries).

Sub-pathway: L-leucine from 3-methyl-2-oxobutanoate
Step 1 of 4: 2-isopropylmalate synthase (EC 2.3.3.13). Genes: leuA (FB475_5511, A0A542EB48)
  3-methyl-2-oxobutanoate + acetyl-CoA + H2O = (2S)-2-isopropylmalate + CoA + H(+) [RHEA:21524]
Step 2 of 4: 3-isopropylmalate dehydratase (EC 4.2.1.33). Genes: leuD (FB475_0686, A0A542EMN1), leuC (FB475_0687, A0A542EMZ2)
  (2R,3S)-3-isopropylmalate = (2S)-2-isopropylmalate [RHEA:32287]
Step 3 of 4: 3-isopropylmalate dehydrogenase (EC 1.1.1.85). Genes: leuB (FB475_0729, A0A542EMT6)
  (2R,3S)-3-isopropylmalate + NAD(+) = 4-methyl-2-oxopentanoate + CO2 + NADH [RHEA:32271]
Step 4 of 4: branched-chain-amino-acid transaminase (EC 2.6.1.42). Genes: FB475_1273 (A0A542EP73)
  L-leucine + 2-oxoglutarate = 4-methyl-2-oxopentanoate + L-glutamate [RHEA:18321]
  L-valine + 2-oxoglutarate = 3-methyl-2-oxobutanoate + L-glutamate [RHEA:24813]
  L-isoleucine + 2-oxoglutarate = (S)-3-methyl-2-oxopentanoate + L-glutamate [RHEA:24801]
Step 4 of 4: branched-chain-amino-acid transaminase (EC 2.6.1.42). Genes: FB475_0728 (A0A542EN05)
  L-isoleucine + 2-oxoglutarate = (S)-3-methyl-2-oxopentanoate + L-glutamate [RHEA:24801]
  L-leucine + 2-oxoglutarate = 4-methyl-2-oxopentanoate + L-glutamate [RHEA:18321]
  L-valine + 2-oxoglutarate = 3-methyl-2-oxobutanoate + L-glutamate [RHEA:24813]
